Respiration in Natranaerovirga pectinivora DSM 24629
Subsystem of AGORA2 Natranaerovirga pectinivora DSM 24629, a genome-scale metabolic model of Natranaerovirga pectinivora DSM 24629, version 2.01. It holds 7 reactions and 8 genes.
Reactions are grouped by the subsystem they have in other AGORA2 strains.

1. ATP synthase (four protons for one ATP) (ATPS4), EC 3.6.3.14
   ADP [cytoplasm] + 4 H+ [extracellular] + phosphate [cytoplasm] → ATP [cytoplasm] + H2O [cytoplasm] + 3 H+ [cytoplasm]
   Genes: unknown gene and Natranaerovirga_pectinivora_DSM_24629__.RAST.CDS.2408 and Natranaerovirga_pectinivora_DSM_24629__.RAST.CDS.2406 and unknown genes and Natranaerovirga_pectinivora_DSM_24629__.RAST.CDS.2409 and Natranaerovirga_pectinivora_DSM_24629__.RAST.CDS.2407 and unknown gene and Natranaerovirga_pectinivora_DSM_24629__.RAST.CDS.2410

2. NADH dehydrogenase (menaquinone-8 & 0 protons) (NADH10), EC 1.6.5.3
   H+ + Menaquinone 8 + NADH → Menaquinol 8 + NAD+  (cytoplasm)
   Genes: Natranaerovirga_pectinivora_DSM_24629__.RAST.CDS.1924

3. NADH dehydrogenase (ubiquinone-8 ) (NADH5), EC 1.6.5.3
   H+ + NADH + Ubiquinone-8 → NAD+ + Ubiquinol-8  (cytoplasm)
   Genes: Natranaerovirga_pectinivora_DSM_24629__.RAST.CDS.1924

4. NADH dehydrogenase (ubiquinone-8 & 3.5 protons) (NADH6), EC 1.6.5.3
   4.5 H+ [cytoplasm] + NADH [cytoplasm] + Ubiquinone-8 [cytoplasm] → 3.5 H+ [extracellular] + NAD+ [cytoplasm] + Ubiquinol-8 [cytoplasm]
   Genes: unknown genes and Natranaerovirga_pectinivora_DSM_24629__.RAST.CDS.2355 and unknown genes

5. NADH dehydrogenase (demethylmenaquinone-8 & 0 protons) (NADH9), EC 1.6.5.3
   2-Demethylmenaquinone 8 + H+ + NADH → 2-Demethylmenaquinol 8 + NAD+  (cytoplasm)
   Genes: Natranaerovirga_pectinivora_DSM_24629__.RAST.CDS.1924

6. nitrite Reductase (NADH) (NTRIR2x), EC 1.7.1.15
   5 H+ + 3 NADH + Nitrite → 2 H2O + 3 NAD+ + Ammonium  (cytoplasm)
   Genes: Natranaerovirga_pectinivora_DSM_24629__.RAST.CDS.9

7. Nitrite reductase (NADP) (NTRIR2y), EC 1.7.1.4
   5 H+ + 3 NADPH + Nitrite → 2 H2O + 3 NADP+ + Ammonium  (cytoplasm)
   Genes: Natranaerovirga_pectinivora_DSM_24629__.RAST.CDS.9

Genes: Natranaerovirga_pectinivora_DSM_24629__.RAST.CDS.2408, Natranaerovirga_pectinivora_DSM_24629__.RAST.CDS.2406, Natranaerovirga_pectinivora_DSM_24629__.RAST.CDS.2409, Natranaerovirga_pectinivora_DSM_24629__.RAST.CDS.2407, Natranaerovirga_pectinivora_DSM_24629__.RAST.CDS.2410, Natranaerovirga_pectinivora_DSM_24629__.RAST.CDS.1924, Natranaerovirga_pectinivora_DSM_24629__.RAST.CDS.2355, Natranaerovirga_pectinivora_DSM_24629__.RAST.CDS.9